Vitamin B6 metabolism - Kocuria flava
KEGG pathway kfv00750
Organism: Kocuria flava (Prokaryotes > Bacteria > Actinomycetota > Kocuria)
Projected from a reference pathway through KEGG orthologs, so not all of it need apply to this organism.
Class: Metabolism > Metabolism of cofactors and vitamins

Reactions:
  2-Oxo-3-hydroxy-4-phosphobutanoate <=> O-Phospho-4-hydroxy-L-threonine. O-Phospho-4-hydroxy-L-threonine + 2-Oxoglutarate <=> 2-Oxo-3-hydroxy-4-phosphobutanoate + L-Glutamate (R05085, EC 2.6.1.52). Catalysed by phosphoserine aminotransferase: AS188_06630.
  D-Ribose 5-phosphate + D-Glyceraldehyde 3-phosphate + L-Glutamine => Pyridoxal phosphate. D-Ribose 5-phosphate + D-Glyceraldehyde 3-phosphate + L-Glutamine <=> Pyridoxal phosphate + L-Glutamate + 3 H2O + Orthophosphate (R10089, EC 4.3.3.6). Catalysed by pyridoxal 5'-phosphate synthase pdxS subunit: AS188_01755; pyridoxal 5'-phosphate synthase pdxT subunit: AS188_01760.
  O-Phospho-4-hydroxy-L-threonine => 4-Hydroxy-L-threonine. O-Phospho-4-hydroxy-L-threonine + H2O <=> 4-Hydroxy-L-threonine + Orthophosphate (R05086, EC 4.2.3.1). Catalysed by threonine synthase: AS188_12800.
  Pyridoxal => Pyridoxal phosphate. ATP + Pyridoxal <=> ADP + Pyridoxal phosphate (R00174, EC 2.7.1.35). Catalysed by pyridoxine kinase: AS188_00610.
  Pyridoxine => Pyridoxine phosphate. ATP + Pyridoxine <=> ADP + Pyridoxine phosphate (R01909, EC 2.7.1.35). Catalysed by pyridoxine kinase: AS188_00610.
  Pyridoxamine => Pyridoxamine phosphate. ATP + Pyridoxamine <=> ADP + Pyridoxamine phosphate (R02493, EC 2.7.1.35). Catalysed by pyridoxine kinase: AS188_00610.

Modules complete in this genome:
  Pyridoxal phosphate biosynthesis, R5P + glyceraldehyde-3P + glutamine => pyridoxal-P (M00916)
